A KEGG organism pathway
Organism: Peromyscus maniculatus bairdii (prairie deer mouse) (Eukaryotes > Animals > Mammals > Rodents)
Projected from a reference pathway through KEGG orthologs, so not all of it need apply to this organism.
Only part of this genome's gene assignments is listed here.

[Reactions]
- 2-Oxo-3-hydroxy-4-phosphobutanoate <=> O-Phospho-4-hydroxy-L-threonine. O-Phospho-4-hydroxy-L-threonine + 2-Oxoglutarate <=> 2-Oxo-3-hydroxy-4-phosphobutanoate + L-Glutamate (R05085, EC 2.6.1.52). Catalysed by phosphoserine aminotransferase: Psat1 (102908812).
- Pyridoxine phosphate => Pyridoxal phosphate. Pyridoxine phosphate + Oxygen <=> Hydrogen peroxide + Pyridoxal phosphate (R00278, EC 1.4.3.5). Catalysed by pyridoxamine 5'-phosphate oxidase: Pnpo (102924182).
- Pyridoxal => Pyridoxal phosphate. ATP + Pyridoxal <=> ADP + Pyridoxal phosphate (R00174, EC 2.7.1.35). Catalysed by pyridoxine kinase: 102922194.
- Pyridoxal phosphate => Pyridoxal. Pyridoxal phosphate + H2O <=> Pyridoxal + Orthophosphate (R00173, EC 3.1.3.74). Catalysed by pyridoxal phosphatase: Pdxp (102909803); pyridoxal phosphate phosphatase PHOSPHO2: Phospho2 (102923973).
- Pyridoxine <=> Pyridoxal. Pyridoxine + Oxygen <=> Pyridoxal + Hydrogen peroxide (R01711, EC 1.4.3.5). Catalysed by pyridoxamine 5'-phosphate oxidase: Pnpo.
- Pyridoxine => Pyridoxine phosphate. ATP + Pyridoxine <=> ADP + Pyridoxine phosphate (R01909, EC 2.7.1.35). Catalysed by pyridoxine kinase: 102922194.
- Pyridoxine phosphate => Pyridoxine. Pyridoxine + Orthophosphate <=> Pyridoxine phosphate + H2O (R01911, EC 3.1.3.74). Catalysed by pyridoxal phosphatase: Pdxp; pyridoxal phosphate phosphatase PHOSPHO2: Phospho2.
- Pyridoxamine phosphate => Pyridoxal phosphate. Pyridoxamine phosphate + H2O + Oxygen <=> Pyridoxal phosphate + Ammonia + Hydrogen peroxide (R00277, EC 1.4.3.5). Catalysed by pyridoxamine 5'-phosphate oxidase: Pnpo.
- Pyridoxamine <=> Pyridoxal. Pyridoxamine + H2O + Oxygen <=> Pyridoxal + Ammonia + Hydrogen peroxide (R01710, EC 1.4.3.5). Catalysed by pyridoxamine 5'-phosphate oxidase: Pnpo.
- Pyridoxamine => Pyridoxamine phosphate. ATP + Pyridoxamine <=> ADP + Pyridoxamine phosphate (R02493, EC 2.7.1.35). Catalysed by pyridoxine kinase: 102922194.
- Pyridoxamine phosphate => Pyridoxamine. Pyridoxamine + Orthophosphate <=> Pyridoxamine phosphate + H2O (R02494, EC 3.1.3.74). Catalysed by pyridoxal phosphatase: Pdxp; pyridoxal phosphate phosphatase PHOSPHO2: Phospho2.

The pathway described above: Vitamin B6 metabolism - Peromyscus maniculatus bairdii (prairie deer mouse)
KEGG pathway pmav00750
Class: Metabolism > Metabolism of cofactors and vitamins
